RNA processing > RNA modification > mRNA methylation > adenosine N6-methylation > adenosine N6-methyltransferase complex > component MTA
Phyllostachys edulis, MapMan bin assignment (PLAZA 5.0)

Identifier: 16.5.8.1.1.1
Parent bin: RNA processing > RNA modification > mRNA methylation > adenosine N6-methylation > adenosine N6-methyltransferase complex

Genes assigned to this bin (2):
- PH02Gene01512
- PH02Gene03311
